Oxidative phosphorylation in Pseudovirgaria hyperparasitica

Class: Energy metabolism. Proteins placed by automatic annotation (unreviewed entries).

Other members. Genes: EJ05DRAFT_540849 (A0A6A6VX83), EJ05DRAFT_311243 (A0A6A6WB85)
